EMBL GEMs Riemerella columbipharyngis DSM 24015: genome-scale metabolic model of Riemerella columbipharyngis DSM 24015
Built automatically with CarveMe from the RefSeq genome (Machado et al. 2018, PMID 30192979).

The model has 1156 reactions, 900 metabolites and 374 genes. Metabolites by compartment: cytosol 635, periplasm 143, extracellular space 122.
The model file names no subsystems; reactions are grouped by the subsystem or pathway that their identifiers have in BiGG, VMH, KEGG or MetaCyc, so a group may be only a fragment of its pathway.

Subsystems (reactions, genes):
- Exchange and demand reactions: 119, 0
- Cell Envelope Biosynthesis: 104, 31
- Cofactor and Prosthetic Group Biosynthesis: 95, 73
- Nucleotide Salvage Pathway: 91, 34
- Transport, Inner Membrane: 82, 15
- Glycerophospholipid metabolism: 74, 8
- Transport, Outer Membrane Porin: 57, 3
- Membrane Lipid Metabolism: 44, 15
- Transport: 39, 15
- Transport, extracellular: 35, 7
- Alternate Carbon Metabolism: 27, 16
- Inorganic Ion Transport and Metabolism: 24, 10
- Purine and Pyrimidine Biosynthesis: 22, 17
- Transport, Outer Membrane: 21, 4
- Lipopolysaccharide Biosynthesis / Recycling: 17, 15
- Murein Recycling: 16, 12
- Glycolysis / Gluconeogenesis: 16, 20
- Arginine and proline metabolism: 14, 9
- Tyrosine, Tryptophan, and Phenylalanine Metabolism: 13, 10
- Citric Acid Cycle: 12, 12
- Reactions with no subsystem: 10, 5
- Murein Biosynthesis: 10, 6
- Threonine and Lysine Metabolism: 9, 8
- Folate Metabolism: 9, 6
- Methionine Metabolism: 8, 6
- 4 hydroxyphenylacetate catabolism: 7, 2
- Valine, leucine, and isoleucine metabolism: 7, 4
- Cysteine Metabolism: 7, 10
- Aromatic Compound degradation: 7, 1
- Pentose phosphate pathway: 7, 6
- Lipids: 6, 4
- Alanine and Aspartate Metabolism: 6, 5
- Lysine metabolism: 6, 4
- Histidine metabolism: 6, 5
- NAD Metabolism: 6, 6
- Aromatic Compounds Degradation, B Ketoadipate pathway: 5, 1
- Valine, leucine and isoleucine degradation: 5, 2
- Glycine and Serine Metabolism: 5, 7
- Nitrogen metabolism: 5, 3
- Oxidative Phosphorylation: 5, 6
- Lysine biosynthesis: 4, 2
- Nucleotide Metabolism: 4, 4
- Pyrimidine metabolism: 4, 3
- Central Metabolism: 4, 5
- Glutamate metabolism: 4, 3
- Anaplerotic Reactions: 4, 5
- Riboflavin metabolism: 3, 4
- Sterol Biosynthesis: 3, 1
- Energy Metabolism: 3, 1
- Glycine, serine, alanine, and threonine metabolism: 3, 2
- Methylglyoxal Metabolism: 3, 3
- PHAs Metabolism: 2, 0
- Fatty Acid Degradation: 2, 2
- Nucleotides and nucleic acids: 2, 2
- TCA cycle: 2, 4
- Amino Acid Metabolism: 2, 1
- Vitamins and Cofactor Biosynthesis: 2, 2
- Glycine, serine and threonine metabolism: 2, 1
- Folate biosynthesis: 2, 2
- Polyprenyl Metabolism: 2, 1
- Fatty Acid Metabolism: 2, 0
- Carbohydrates and related molecules: 2, 0
- Galactose metabolism: 2, 0
- Amino acids and related molecules: 2, 1
- Biomass and maintenance functions: 2, 3
- Gluconeogenesis: 2, 2
- Respiration: 2, 2
- Urea cycle and metabolism of amino groups: 1, 0
- Aminosugars metabolism: 1, 0
- Pyruvate metabolism: 1, 1
- Nucleotides: 1, 1
- IMP Biosynthesis: 1, 2
- Stickland Reaction: 1, 0
- ATP-driven transport: 1, 0
- Purine metabolism: 1, 1
- Fatty acid activation: 1, 2
- One carbon pool by folate: 1, 2
- Calvin cycle/Pentose phosphate pathway: 1, 0
- Butanoate metabolism: 1, 2
- Tyrosine metabolism: 1, 1
- Citrate cycle (TCA cycle): 1, 0
- Fructose and mannose metabolism: 1, 1
- Nicotinate and nicotinamide metabolism: 1, 1
- Other: 1, 0
- Nitrite metabolism: 1, 1
- Vitamin B6 metabolism: 1, 1
- Pyridoxine Metabolism: 1, 1
- Pentose and glucuronate interconversions: 1, 0
- Sulfur metabolism: 1, 0
- Lipopolysaccharide biosynthesis: 1, 1
- Cofactor and Prosthetic Group Metabolism: 1, 2
- Aminosugar metabolism: 1, 2
- UREA CYCLE: 1, 0
- Aromatic Compounds Degradation, Toluene Pathway: 1, 0

Biomass reaction Biomass reaction: 0.000215957 10-Formyltetrahydrofolate + 0.497466 L-Alanine + 0.000215957 S-Adenosyl-L-methionine + 0.286451 L-Arginine + 0.233442 L-Asparagine + 0.233442 L-Aspartate + 52.4155 ATP + 0.00504062 Calcium + 0.00504062 Chloride + 0.000557809 Coenzyme A + 9.68419e-05 Co2+ + 0.129292 CTP + 0.000686609 Cu2+ + 0.0886878 L-Cysteine + 0.0253397 DATP + 0.0261638 DCTP + 0.0261638 DGTP + 0.0253397 DTTP + 0.000215957 Flavin adenine dinucleotide oxidized + 0.00650293 Fe2+ + 0.00756142 Fe3+ + 0.254849 L-Glutamine + 0.254849 L-Glutamate + 0.59329 Glycine + 0.208303 GTP + 47.0666 H2O + 0.0917461 L-Histidine + 0.281354 L-Isoleucine + 0.189029 Potassium + 0.436303 L-Leucine + 0.332324 L-Lysine + 0.148832 L-Methionine + 0.00840103 Magnesium + 0.000215957 5,10-Methylenetetrahydrofolate + 0.000669178 Mn2+ + 9.68419e-05 Menaquinol 8 + 0.00177318 Nicotinamide adenine dinucleotide + 0.000432883 Nicotinamide adenine dinucleotide phosphate + 0.179414 L-Phenylalanine + 0.214074 L-Proline + 0.000215957 Pyridoxal 5'-phosphate + 0.000215957 Riboflavin + 0.208977 L-Serine + 0.004201 Sulfate + 0.000215957 5,6,7,8-Tetrahydrofolate + 0.000215957 Thiamine diphosphate + 0.245675 L-Threonine + 0.0550478 L-Tryptophan + 0.133541 L-Tyrosine + 0.0968419 Undecaprenyl-diphospho-N-acetylmuramoyl-(N-acetylglucosamine)-L-ala-D-glu-meso-2,6-diaminopimeloyl-D-ala-D-ala + 0.139553 UTP + 0.409798 L-Valine + 0.000330231 Zinc => 52.2462 ADP + 52.2462 H+ + 52.242 Phosphate + 0.749462 Diphosphate